Organism: Mucilaginibacter gotjawali SA3-7, genome GCF_002355435.1 (Bacteroidota); 13 of 17 orthologous groups of one pathway present.

- PorK, Type IX secretion system/gliding motility periplasmic component PorK/GldK, forms PorK-PorN ring (COG6063): MgSA37_RS22425 (WP_096355211.1, 437 aa), MgSA37_RS24925 (WP_096356096.1, 427 aa)
- PorL, Type IX secretion system/gliding motility motor stator component PorL/GldL (COG6064): MgSA37_RS22430 (WP_096355213.1, 270 aa), MgSA37_RS24910 (WP_096356090.1, 267 aa)
- PorM, Type IX secretion system/gliding motility motor rotor component PorM/GldM (COG6065): MgSA37_RS22435 (WP_096355215.1, 510 aa), MgSA37_RS24905 (WP_096356088.1, 511 aa)
- PorN, Type IX secretion system/gliding motility periplasmic component PorN/GldN, forms PorK-PorN ring (COG6066): MgSA37_RS22440 (WP_232010892.1, 226 aa), MgSA37_RS24920 (WP_096356094.1, 303 aa)
- PorP, Outer membrane porin, includes type IX secretion system component PorP/SprF (COG6067): MgSA37_RS10030 (WP_232010876.1, 324 aa), MgSA37_RS15135 (WP_096353057.1, 307 aa), MgSA37_RS28945 (WP_232010761.1, 155 aa), MgSA37_RS28950 (WP_232010762.1, 194 aa)
- PorT, Type IX secretion system outer membrane porin PorT/SprT, contains beta-barrel domain (COG6069): MgSA37_RS01890 (WP_096349589.1, 524 aa), MgSA37_RS04815 (WP_096350098.1, 216 aa), MgSA37_RS06210 (WP_096350456.1, 243 aa), MgSA37_RS12510 (WP_232010851.1, 177 aa), MgSA37_RS15765 (WP_096353233.1, 256 aa), MgSA37_RS21750 (WP_096354967.1, 219 aa), MgSA37_RS22070 (WP_262497486.1, 197 aa), MgSA37_RS25815 (WP_096356410.1, 191 aa), MgSA37_RS25820 (WP_096356412.1, 168 aa)
- PorV, Type IX secretion system outer membrane component PorV/LptO (COG6071): MgSA37_RS21595 (WP_232010701.1, 375 aa)
- PorW, Type IX secretion system component PorW/SprE, contains TPR repeats (COG6072): MgSA37_RS22460 (WP_096355222.1, 1049 aa)
- Plug, Type IX secretion system periplasmic plug component (COG6074): MgSA37_RS17155 (WP_096353623.1, 458 aa)
- PorX, Response regulator PorX of type IX secretion system, combines REC and PglZ domains (COG6076): MgSA37_RS03290 (WP_096349835.1, 517 aa)
- SprA, Type IX secretion system outer membrane translocon component Sov/SprA (COG6073): MgSA37_RS21060 (WP_096354750.1, 2352 aa)
- CTD-A, Type IX system secreted protein, contains C-terminal sorting domain type A (COG6083): MgSA37_RS01605 (WP_096349533.1, 290 aa), MgSA37_RS01805 (WP_096349572.1, 2857 aa), MgSA37_RS02985 (WP_096349778.1, 1766 aa), MgSA37_RS03490 (WP_096349869.1, 2060 aa), MgSA37_RS06050 (WP_096350393.1, 162 aa), MgSA37_RS11245 (WP_096351981.1, 772 aa), MgSA37_RS22530 (WP_096355244.1, 1244 aa), MgSA37_RS22535 (WP_096355246.1, 1057 aa), MgSA37_RS22550 (WP_172885360.1, 1789 aa), MgSA37_RS22560 (WP_157750687.1, 1131 aa), MgSA37_RS22565 (WP_096355258.1, 2285 aa), MgSA37_RS22575 (WP_096355262.1, 1705 aa), MgSA37_RS25935 (WP_096356456.1, 899 aa), MgSA37_RS25950 (WP_096356462.1, 389 aa), MgSA37_RS25965 (WP_096356468.1, 418 aa)
- CTD-B, Type IX system secreted protein, contains C-terminal sorting domain type B (COG6085): MgSA37_RS00965 (WP_096349412.1, 753 aa), MgSA37_RS01335 (WP_096349481.1, 847 aa), MgSA37_RS01430 (WP_172885279.1, 2051 aa), MgSA37_RS01435 (WP_096349500.1, 1320 aa), MgSA37_RS01465 (WP_096349506.1, 2415 aa), MgSA37_RS01470 (WP_096349507.1, 2445 aa), MgSA37_RS01475 (WP_157750377.1, 2228 aa), MgSA37_RS07245 (WP_096350820.1, 966 aa), MgSA37_RS07840 (WP_096351010.1, 1197 aa), MgSA37_RS09835 (WP_172885308.1, 1364 aa), MgSA37_RS09850 (WP_096351578.1, 2473 aa), MgSA37_RS10020 (WP_157750520.1, 745 aa), MgSA37_RS13800 (WP_096352692.1, 570 aa), MgSA37_RS15140 (WP_096353058.1, 972 aa), MgSA37_RS15160 (WP_096353064.1, 1399 aa), MgSA37_RS18520 (WP_157750634.1, 1037 aa), MgSA37_RS19750 (WP_096354355.1, 1220 aa), MgSA37_RS21855 (WP_096355001.1, 1160 aa), MgSA37_RS23820 (WP_172885368.1, 986 aa), MgSA37_RS24075 (WP_096355795.1, 649 aa), MgSA37_RS24080 (WP_096355796.1, 655 aa), MgSA37_RS24650 (WP_157750722.1, 2029 aa), MgSA37_RS24755 (WP_096356028.1, 1937 aa), MgSA37_RS24900 (WP_157750730.1, 556 aa), MgSA37_RS25790 (WP_157750744.1, 768 aa)
Not found in this genome: PorQ (COG6068), PorU (COG6070), SprB (COG6075), CTD-C (COG6086)

Pathway or system: Type IX secretion/gliding motility system.
